Organism: Rattus norvegicus (translated from human by orthology)
Evidence: text mining, prediction, high-throughput screens or automatic expansion of pathway diagrams; not curated as such by hand

Text-mined or predicted regulation:
1. Transcription factors without a cited paper, each regulates transcription of [this gene product]: A0A8I5ZMQ8, E2f4, Egr1, Esr1, Foxa1, Gata2, Hnf4a, Spi1, Tal1, Tfap2c [PAZAR, DoRothEA confidence D]; Tfap2a [ReMap, DoRothEA confidence D]

Target: A6I1C1
Identifier: A6I1C1